A KEGG organism pathway
Organism: Cucumis melo (muskmelon) (Eukaryotes > Plants > Eudicots > Cucumber family)
Derived from the reference map by orthology, which does not show that the pathway is active here.

Reactions:
Formamide => Ammonia. Formamide + H2O <=> Formate + Ammonia (R00524, EC 3.5.1.49). Catalysed by formamidase: 103484841.
Hydrogen cyanide + L-Cysteine => 3-Cyano-L-alanine. L-Cysteine + Hydrogen cyanide <=> Hydrogen sulfide + 3-Cyano-L-alanine (R03524, EC 4.4.1.9). Catalysed by L-3-cyanoalanine synthase/ cysteine synthase: 103497706.
3-Cyano-L-alanine => L-Aspartate. 3-Cyano-L-alanine + 2 H2O <=> L-Aspartate + Ammonia (R00486, EC 3.5.5.4). Catalysed by beta-cyano-L-alanine hydratase/nitrilase: 103501743.
L-Asparagine => L-Aspartate. L-Asparagine + H2O <=> L-Aspartate + Ammonia (R00485, EC 3.5.1.1). Catalysed by L-asparaginase / beta-aspartyl-peptidase: 103492179, 103493576.
3-Cyano-L-alanine => L-Asparagine. L-Asparagine <=> 3-Cyano-L-alanine + H2O (R01267, EC 3.5.5.4, 4.2.1.65). Catalysed by beta-cyano-L-alanine hydratase/nitrilase: 103501743.
3-Cyano-L-alanine => gamma-Glutamyl-beta-cyanoalanine. 3-Cyano-L-alanine + L-Glutamate <=> gamma-Glutamyl-beta-cyanoalanine + H2O (R03970, EC 2.3.2.2). Catalysed by gamma-glutamyltranspeptidase / glutathione hydrolase / leukotriene-C4 hydrolase: 103498319, 103485006.
3-Aminopropiononitrile => gamma-Glutamyl-beta-aminopropiononitrile. 3-Aminopropiononitrile + L-Glutamate <=> gamma-Glutamyl-beta-aminopropiononitrile + H2O (R03971, EC 2.3.2.2). Catalysed by gamma-glutamyltranspeptidase / glutathione hydrolase / leukotriene-C4 hydrolase: 103498319, 103485006.
Dhurrin => (S)-4-Hydroxymandelonitrile. Dhurrin + H2O <=> (S)-4-Hydroxymandelonitrile + beta-D-Glucose (R10035, EC 3.2.1.21). Catalysed by beta-glucosidase: 103485810, 103488476, 103492052, 103492053, 103494969, 103486920, 103492050, 103492051; beta-glucosidase: 103502703, 103502704, 103487249, 103489355, 103494201, 103497095, 127149063; beta-glucosidase: 103501202, 103485429, 103495056, 103496850, 103494400, 103493887, 127148906.
Glycine <=> L-Serine. 5,10-Methylenetetrahydrofolate + Glycine + H2O <=> Tetrahydrofolate + L-Serine (R00945, EC 2.1.2.1). Catalysed by glycine hydroxymethyltransferase: 103487552, 103484914, 103493017, 103488144, 6F11 (103496952), 103496109.
Mandelonitrile => Hydrogen cyanide. Mandelonitrile <=> Hydrogen cyanide + Benzaldehyde (R01767, EC 4.1.2.10). Catalysed by (R)-mandelonitrile lyase: 103500635, 103493053, 103493179, 103493064, 103493044, 103493164, 103493083, 103493130, 103493073, 103493093, 103493189.
Prunasin => Mandelonitrile. Prunasin + H2O <=> Mandelonitrile + D-Glucose (R02558, EC 3.2.1.21). Catalysed by beta-glucosidase: 103485810, 103488476, 103492052, 103492053, 103494969, 103486920, 103492050, 103492051; beta-glucosidase: 103502703, 103502704, 103487249, 103489355, 103494201, 103497095, 127149063; beta-glucosidase: 103501202, 103485429, 103495056, 103496850, 103494400, 103493887, 127148906.
Amygdalin => Prunasin. Prunasin + D-Glucose <=> Amygdalin + H2O (R02985, EC 3.2.1.21). Catalysed by beta-glucosidase: 103485810, 103488476, 103492052, 103492053, 103494969, 103486920, 103492050, 103492051; beta-glucosidase: 103502703, 103502704, 103487249, 103489355, 103494201, 103497095, 127149063; beta-glucosidase: 103501202, 103485429, 103495056, 103496850, 103494400, 103493887, 127148906.
Lotaustralin => (2R)-2-Hydroxy-2-methylbutanenitrile. Lotaustralin + H2O <=> (2R)-2-Hydroxy-2-methylbutanenitrile + beta-D-Glucose (R10039, EC 3.2.1.21). Catalysed by beta-glucosidase: 103485810, 103488476, 103492052, 103492053, 103494969, 103486920, 103492050, 103492051; beta-glucosidase: 103502703, 103502704, 103487249, 103489355, 103494201, 103497095, 127149063; beta-glucosidase: 103501202, 103485429, 103495056, 103496850, 103494400, 103493887, 127148906.
Linamarin => Acetone cyanohydrin. Linamarin + H2O <=> Acetone cyanohydrin + beta-D-Glucose (R10040, EC 3.2.1.21). Catalysed by beta-glucosidase: 103485810, 103488476, 103492052, 103492053, 103494969, 103486920, 103492050, 103492051; beta-glucosidase: 103502703, 103502704, 103487249, 103489355, 103494201, 103497095, 127149063; beta-glucosidase: 103501202, 103485429, 103495056, 103496850, 103494400, 103493887, 127148906.

Name of this pathway: Cyanoamino acid metabolism - Cucumis melo (muskmelon)
KEGG pathway cmo00460
Class: Metabolism > Metabolism of other amino acids
